Organism: Dianthus caryophyllus
Source: CarnationCyc enzyme list, placed on PMN pathways by enzyme name (computationally predicted pathway/genome database)

Reactions in order:
1. glycerone phosphate + NAD(P)H + H+ => sn-glycerol 3-phosphate + NAD(P)+ (EC 1.1.1.94)
   no enzyme is linked to this step in the database
2. an acyl-CoA + sn-glycerol 3-phosphate => a 2-lysophosphatidate + coenzyme A (EC 2.3.1.15)
   enzyme: acyl-CoA:sn-glycerol-3-phosphate 1-O-acyltransferase, encoded by DCA50459, DCA5110, DCA5111, DCA19559, DCA44638, DCA51572, DCA62310, DCA45715, DCA45716, DCA31087, DCA11007, DCA8094, DCA47148, DCA47149, DCA53721, DCA48578, DCA58684, DCA15900, DCA16232, DCA4304, DCA24691
3. an acyl-CoA + a 2-lysophosphatidate => a phosphatidate + coenzyme A (EC 2.3.1.51)
   enzyme: acyl-CoA:1-acyl-sn-glycerol-3-phosphate 2-O-acyltransferase, encoded by DCA17065, DCA19810, DCA20776, DCA27190, DCA7666, DCA7717, DCA4612, DCA52802, DCA11653, DCA1372, DCA42423, DCA48769
4. CTP + a phosphatidate + H+ => a CDP-diacylglycerol + diphosphate (EC 2.7.7.41)
   enzyme: CTP:phosphatidate cytidyltransferase, encoded by DCA2577, DCA44662, DCA55739, DCA7993, DCA4060
5. a CDP-diacylglycerol + sn-glycerol 3-phosphate => CMP + a phosphatidylglycerophosphate + H+ (EC 2.7.8.5)
   enzyme: phosphatidylglycerophosphate synthase, encoded by DCA26067
6. a phosphatidylglycerophosphate + H2O => a phosphatidylglycerol + phosphate (EC 3.1.3.27)
   enzyme: phosphatidylglycerophosphatase, encoded by DCA47168

Genes (40): DCA50459, DCA5110, DCA5111, DCA19559, DCA44638, DCA51572, DCA62310, DCA45715, DCA45716, DCA31087, DCA11007, DCA8094, DCA47148, DCA47149, DCA53721, DCA48578, DCA58684, DCA15900, DCA16232, DCA4304, DCA24691, DCA17065, DCA19810, DCA20776, DCA27190, DCA7666, DCA7717, DCA4612, DCA52802, DCA11653, DCA1372, DCA42423, DCA48769, DCA2577, DCA44662, DCA55739, DCA7993, DCA4060, DCA26067, DCA47168

Pathway name: phosphatidylglycerol biosynthesis II (non-plastidic)

Identifier: PWY4FS-8
Pathway class: Phosphatidylglycerol Biosynthesis
Sub-pathways: CDP-diacylglycerol biosynthesis I
Evidence in the reference record: computational

Summary (from the reference record of this pathway):
The biosynthesis of phosphatidylglycerol occurs at three subcellular locations, chloroplast, mitochondrion and ER. The chloroplastidic pathway (phosphatidylglycerol biosynthesis I (plastidic)) utilizes acyl-ACP as the acyl-donor [PMID 16774646], whereas the non-chloroplastidic pathway (depicted here) uses acyl-CoA as the acyl-donor.
